Tryptophan metabolism - Anopheles arabiensis
KEGG pathway aara00380
Organism: Anopheles arabiensis (Eukaryotes > Animals > Insects > Diptera)
Projected from a reference pathway through KEGG orthologs, so not all of it need apply to this organism.
Class: Metabolism > Amino acid metabolism

Melatonin biosynthesis, animals, tryptophan => serotonin => melatonin (module M00037, partly present):
(1) L-Tryptophan => 5-Hydroxy-L-tryptophan. Tetrahydrobiopterin + L-Tryptophan + Oxygen <=> 5-Hydroxy-L-tryptophan + Dihydrobiopterin + H2O (R01814, EC 1.14.16.4). Catalysed by tryptophan 5-monooxygenase: Trhn (120896557).
(2) 5-Hydroxy-L-tryptophan => Serotonin. 5-Hydroxy-L-tryptophan <=> Serotonin + CO2 (R02701, EC 4.1.1.28). Catalysed by aromatic-L-amino-acid/L-tryptophan decarboxylase: 120900631.
(3) Serotonin => N-Acetylserotonin. Acetyl-CoA + Serotonin <=> CoA + N-Acetylserotonin (R02911, EC 2.3.1.87). Catalysed by arylalkylamine N-acetyltransferase: 120900650.
(4) N-Acetylserotonin => Melatonin. Reaction R03130. No gene is listed for this step.

Further reactions:
* L-Tryptophan => L-Formylkynurenine. L-Tryptophan + Oxygen <=> L-Formylkynurenine (R00678, EC 1.13.11.11). Catalysed by tryptophan 2,3-dioxygenase: vermilion (120898090).
* L-Formylkynurenine => L-Kynurenine. L-Formylkynurenine + H2O <=> Formate + L-Kynurenine (R01959, EC 3.5.1.9). Catalysed by arylformamidase: 120900261.
* L-Kynurenine => 3-Hydroxy-L-kynurenine. L-Kynurenine + Oxygen + NADPH + H+ <=> 3-Hydroxy-L-kynurenine + NADP+ + H2O (R01960, EC 1.14.13.9). Catalysed by kynurenine 3-monooxygenase: cn (120908378).
* L-Tryptophan => Tryptamine. L-Tryptophan <=> Tryptamine + CO2 (R00685, EC 4.1.1.105, 4.1.1.28). Catalysed by aromatic-L-amino-acid/L-tryptophan decarboxylase: 120900631.
* 3-Hydroxyanthranilate => Cinnavalininate. 2 3-Hydroxyanthranilate + 4 Oxygen <=> Cinnavalininate + 2 Superoxide + 2 Hydrogen peroxide + 2 H+ (R02670, EC 1.11.1.6). Catalysed by catalase: 120899864.
* Indole-3-acetaldehyde => Indole-3-acetate. Indole-3-acetaldehyde + NAD+ + H2O <=> Indole-3-acetate + NADH + H+ (R02678, EC 1.2.1.3). Catalysed by aldehyde dehydrogenase (NAD+): 120896082, 120902300, Aldh (120908490); aldehyde dehydrogenase family 7 member A1: Aldh7A1 (120905741).
* Formylanthranilate => Anthranilate. Formylanthranilate + H2O <=> Formate + Anthranilate (R00988, EC 3.5.1.9). Catalysed by arylformamidase: 120900261.
* L-Kynurenine => 4-(2-Aminophenyl)-2,4-dioxobutanoate. L-Kynurenine + 2-Oxoglutarate <=> 4-(2-Aminophenyl)-2,4-dioxobutanoate + L-Glutamate (R01956, EC 2.6.1.7). Catalysed by kynurenine---oxoglutarate transaminase / cysteine-S-conjugate beta-lyase / glutamine---phenylpyruvate transaminase: Kyat (120900196).
* 3-Hydroxy-L-kynurenine => 4-(2-Amino-3-hydroxyphenyl)-2,4-dioxobutanoate. 3-Hydroxy-L-kynurenine + 2-Oxoglutarate <=> 4-(2-Amino-3-hydroxyphenyl)-2,4-dioxobutanoate + L-Glutamate (R04171, EC 2.6.1.7). Catalysed by kynurenine---oxoglutarate transaminase / cysteine-S-conjugate beta-lyase / glutamine---phenylpyruvate transaminase: Kyat.
* 3-Hydroxykynurenamine => 4,8-Dihydroxyquinoline. 3-Hydroxykynurenamine + Oxygen <=> 4,8-Dihydroxyquinoline + Ammonia + Hydrogen peroxide (R04907, EC 1.4.3.4). Catalysed by monoamine oxidase: shps (120902590).
* 2-Oxoadipate => Glutaryl-CoA. 2-Oxoadipate + CoA + NAD+ <=> Glutaryl-CoA + CO2 + NADH + H+ (R01933, EC 1.2.1.-). Catalysed by dihydrolipoyl dehydrogenase: 120904676; 2-oxoglutarate dehydrogenase E2 component (dihydrolipoamide succinyltransferase): 120894634; 2-oxoadipate dehydrogenase E1 component: 120905523.
* Glutaryl-CoA => Crotonoyl-CoA. Glutaryl-CoA + Electron-transferring flavoprotein <=> Crotonoyl-CoA + Reduced electron-transferring flavoprotein + CO2 (R02488, EC 1.3.8.6). Catalysed by glutaryl-CoA dehydrogenase: 120902253.
* Crotonoyl-CoA => (S)-3-Hydroxybutanoyl-CoA. (S)-3-Hydroxybutanoyl-CoA <=> Crotonoyl-CoA + H2O (R03026, EC 4.2.1.17). Catalysed by enoyl-CoA hydratase: Echs1 (120902701); enoyl-CoA hydratase / long-chain 3-hydroxyacyl-CoA dehydrogenase: Mtpalpha (120899980).
* (S)-3-Hydroxybutanoyl-CoA => Acetoacetyl-CoA. (S)-3-Hydroxybutanoyl-CoA + NAD+ <=> Acetoacetyl-CoA + NADH + H+ (R01975, EC 1.1.1.35). Catalysed by 3-hydroxyacyl-CoA dehydrogenase: 120900043, 120900044.
* Acetoacetyl-CoA => Acetyl-CoA. 2 Acetyl-CoA <=> CoA + Acetoacetyl-CoA (R00238, EC 2.3.1.9). Catalysed by acetyl-CoA C-acetyltransferase: Acat1 (120900166), Acat2 (120908814).
* 5-Hydroxy-N-formylkynurenine => 5-Hydroxykynurenine. 5-Hydroxy-N-formylkynurenine + H2O <=> 5-Hydroxykynurenine + Formate (R04911, EC 3.5.1.9). Catalysed by arylformamidase: 120900261.
* 5-Hydroxykynurenine => 5-Hydroxykynurenamine. 5-Hydroxykynurenamine + CO2 <=> 5-Hydroxykynurenine (R04909, EC 4.1.1.28). Catalysed by aromatic-L-amino-acid/L-tryptophan decarboxylase: 120900631.
* 5-Hydroxykynurenamine => 4,6-Dihydroxyquinoline. 5-Hydroxykynurenamine + H2O + Oxygen <=> 4,6-Dihydroxyquinoline + Ammonia + Hydrogen peroxide + H2O (R04908, EC 1.4.3.4). Catalysed by monoamine oxidase: shps.
* Serotonin => 5-Hydroxyindoleacetaldehyde. Serotonin + H2O + Oxygen <=> 5-Hydroxyindoleacetaldehyde + Ammonia + Hydrogen peroxide (R02908, EC 1.4.3.4). Catalysed by monoamine oxidase: shps.
* 5-Hydroxyindoleacetaldehyde => 5-Hydroxyindoleacetate. 5-Hydroxyindoleacetaldehyde + NAD+ + H2O <=> 5-Hydroxyindoleacetate + H+ + NADH (R04903, EC 1.2.1.3). Catalysed by aldehyde dehydrogenase (NAD+): 120896082, 120902300, Aldh; aldehyde dehydrogenase family 7 member A1: Aldh7A1.
* Tryptamine => Indole-3-acetaldehyde. Tryptamine + H2O + Oxygen <=> Indole-3-acetaldehyde + Ammonia + Hydrogen peroxide (R02173, EC 1.4.3.4). Catalysed by monoamine oxidase: shps.
